# Phytohormone action > signalling peptides > CRP (cysteine-rich-peptide) category > RALF/RALFL-peptide activity > RALF/RALFL-precursor polypeptide

Organism: Petunia axillaris
Source: MapMan bin assignment (PLAZA 5.0)

Genes assigned to this bin (7):
Peaxi162Scf00067g00252 Peaxi162Scf00037g00921 Peaxi162Scf00008g00075 Peaxi162Scf00071g00616 Peaxi162Scf00450g00215 Peaxi162Scf01113g00005 Peaxi162Scf00363g00049

Identifier: 11.10.2.4.1
Parent bin: Phytohormone action > signalling peptides > CRP (cysteine-rich-peptide) category > RALF/RALFL-peptide activity
